KDO(2)-lipid A biosynthesis in Methylobacterium variabile

Class: Glycolipid biosynthesis. Proteins placed by automatic annotation (unreviewed entries).

Other members. Genes: acpP (VQ02_30525, A0A0J6S5W7)
